Pavir.2NG446200 targets (part 2 of 2)
Panicum virgatum, PlantRegMap

Genes with the motif in their promoter, continued:
Pavir.5NG191800, Pavir.5NG192800, Pavir.5NG196400, Pavir.5NG203600, Pavir.5NG208700, Pavir.5NG215100, Pavir.5NG216900, Pavir.5NG223500, Pavir.5NG224100, Pavir.5NG235400, Pavir.5NG236300, Pavir.5NG246900, Pavir.5NG260300, Pavir.5NG264000, Pavir.5NG267700, Pavir.5NG268500, Pavir.5NG271200, Pavir.5NG273600, Pavir.5NG282400, Pavir.5NG286600, Pavir.5NG287400, Pavir.5NG294100, Pavir.5NG294700, Pavir.5NG298400, Pavir.5NG301200,
Pavir.5NG304600, Pavir.5NG312000, Pavir.5NG312700, Pavir.5NG314600, Pavir.5NG320000, Pavir.5NG320100, Pavir.5NG324500, Pavir.5NG328800, Pavir.5NG331100, Pavir.5NG333500, Pavir.5NG340500, Pavir.5NG343700, Pavir.5NG345400, Pavir.5NG351300, Pavir.5NG353300, Pavir.5NG354900, Pavir.5NG365200, Pavir.5NG366400, Pavir.5NG370000, Pavir.5NG374200, Pavir.5NG375300, Pavir.5NG376400, Pavir.5NG379600, Pavir.5NG387800, Pavir.5NG404700,
Pavir.5NG410600, Pavir.5NG422100, Pavir.5NG427800, Pavir.5NG438800, Pavir.5NG445200, Pavir.5NG453000, Pavir.5NG456200, Pavir.5NG460000, Pavir.5NG461500, Pavir.5NG479300, Pavir.5NG479400, Pavir.5NG484400, Pavir.5NG489500, Pavir.5NG494300, Pavir.5NG506000, Pavir.5NG506100, Pavir.5NG511000, Pavir.5NG511100, Pavir.5NG517000, Pavir.5NG537300, Pavir.5NG549000, Pavir.5NG550400, Pavir.5NG557300, Pavir.5NG557400, Pavir.5NG557900,
Pavir.5NG565000, Pavir.5NG569000, Pavir.5NG573700, Pavir.5NG575400, Pavir.5NG578500, Pavir.5NG582900, Pavir.5NG589900, Pavir.5NG590500, Pavir.5NG592000, Pavir.5NG606900, Pavir.5NG608300, Pavir.5NG609700, Pavir.5NG618400, Pavir.5NG618700, Pavir.5NG625100, Pavir.5NG626800, Pavir.5NG642100, Pavir.5NG646700, Pavir.6KG012300, Pavir.6KG014100, Pavir.6KG031100, Pavir.6KG032900, Pavir.6KG033300, Pavir.6KG036300, Pavir.6KG041100,
Pavir.6KG042500, Pavir.6KG045500, Pavir.6KG054200, Pavir.6KG057500, Pavir.6KG057800, Pavir.6KG060400, Pavir.6KG063200, Pavir.6KG067900, Pavir.6KG075700, Pavir.6KG076700, Pavir.6KG077500, Pavir.6KG078700, Pavir.6KG078800, Pavir.6KG085500, Pavir.6KG087800, Pavir.6KG096200, Pavir.6KG097500, Pavir.6KG101600, Pavir.6KG113900, Pavir.6KG116000, Pavir.6KG122400, Pavir.6KG127000, Pavir.6KG135300, Pavir.6KG147600, Pavir.6KG148200,
Pavir.6KG149900, Pavir.6KG161400, Pavir.6KG164900, Pavir.6KG165000, Pavir.6KG166700, Pavir.6KG167600, Pavir.6KG168500, Pavir.6KG172800, Pavir.6KG175100, Pavir.6KG177800, Pavir.6KG181600, Pavir.6KG189500, Pavir.6KG196000, Pavir.6KG211000, Pavir.6KG212600, Pavir.6KG216700, Pavir.6KG219200, Pavir.6KG239700, Pavir.6KG242200, Pavir.6KG244200, Pavir.6KG251100, Pavir.6KG265400, Pavir.6KG271300, Pavir.6KG271700, Pavir.6KG274100,
Pavir.6KG279100, Pavir.6KG280200, Pavir.6KG281700, Pavir.6KG287800, Pavir.6KG299200, Pavir.6KG304200, Pavir.6KG318900, Pavir.6KG319200, Pavir.6KG328600, Pavir.6KG330300, Pavir.6KG334400, Pavir.6KG346300, Pavir.6KG348800, Pavir.6KG350400, Pavir.6KG356200, Pavir.6KG372000, Pavir.6KG380600, Pavir.6KG382000, Pavir.6KG386000, Pavir.6KG389400, Pavir.6KG389600, Pavir.6KG390500, Pavir.6KG393200, Pavir.6KG394700, Pavir.6KG401600,
Pavir.6KG403200, Pavir.6KG403300, Pavir.6KG404700, Pavir.6KG410200, Pavir.6KG411600, Pavir.6KG412000, Pavir.6KG414900, Pavir.6KG416700, Pavir.6KG417400, Pavir.6NG005000, Pavir.6NG006000, Pavir.6NG014300, Pavir.6NG017600, Pavir.6NG041600, Pavir.6NG041800, Pavir.6NG048100, Pavir.6NG052600, Pavir.6NG052700, Pavir.6NG057300, Pavir.6NG058600, Pavir.6NG067200, Pavir.6NG075800, Pavir.6NG078900, Pavir.6NG086000, Pavir.6NG088800,
Pavir.6NG092500, Pavir.6NG102000, Pavir.6NG107700, Pavir.6NG113000, Pavir.6NG114000, Pavir.6NG114400, Pavir.6NG115900, Pavir.6NG117900, Pavir.6NG118100, Pavir.6NG118800, Pavir.6NG119400, Pavir.6NG131000, Pavir.6NG132100, Pavir.6NG147100, Pavir.6NG147500, Pavir.6NG147600, Pavir.6NG156000, Pavir.6NG156400, Pavir.6NG166700, Pavir.6NG171100, Pavir.6NG177900, Pavir.6NG182300, Pavir.6NG201300, Pavir.6NG211500, Pavir.6NG215700,
Pavir.6NG218200, Pavir.6NG218500, Pavir.6NG221100, Pavir.6NG224000, Pavir.6NG236200, Pavir.6NG236800, Pavir.6NG237400, Pavir.6NG239000, Pavir.6NG249500, Pavir.6NG255700, Pavir.6NG258800, Pavir.6NG259200, Pavir.6NG259900, Pavir.6NG270600, Pavir.6NG275200, Pavir.6NG293100, Pavir.6NG295200, Pavir.6NG301900, Pavir.6NG305800, Pavir.6NG314600, Pavir.6NG317700, Pavir.6NG321100, Pavir.6NG334500, Pavir.6NG339000, Pavir.6NG340900,
Pavir.6NG344200, Pavir.6NG352000, Pavir.6NG356600, Pavir.6NG359500, Pavir.6NG365200, Pavir.7KG012900, Pavir.7KG022400, Pavir.7KG030100, Pavir.7KG037300, Pavir.7KG042100, Pavir.7KG043200, Pavir.7KG052200, Pavir.7KG052900, Pavir.7KG054600, Pavir.7KG056400, Pavir.7KG056700, Pavir.7KG058700, Pavir.7KG059300, Pavir.7KG065100, Pavir.7KG074900, Pavir.7KG084300, Pavir.7KG087100, Pavir.7KG091700, Pavir.7KG096900, Pavir.7KG103300,
Pavir.7KG107000, Pavir.7KG107300, Pavir.7KG108500, Pavir.7KG109900, Pavir.7KG115300, Pavir.7KG126200, Pavir.7KG129700, Pavir.7KG130900, Pavir.7KG138800, Pavir.7KG144200, Pavir.7KG146100, Pavir.7KG155100, Pavir.7KG155500, Pavir.7KG156100, Pavir.7KG183900, Pavir.7KG220700, Pavir.7KG222000, Pavir.7KG223700, Pavir.7KG226400, Pavir.7KG226500, Pavir.7KG231800, Pavir.7KG250400, Pavir.7KG250900, Pavir.7KG257200, Pavir.7KG257800,
Pavir.7KG272100, Pavir.7KG273700, Pavir.7KG286100, Pavir.7KG287900, Pavir.7KG288200, Pavir.7KG293400, Pavir.7KG296500, Pavir.7KG317500, Pavir.7KG319100, Pavir.7KG320200, Pavir.7KG321500, Pavir.7KG327700, Pavir.7KG330800, Pavir.7KG331800, Pavir.7KG340600, Pavir.7KG345100, Pavir.7KG351900, Pavir.7KG356300, Pavir.7KG358700, Pavir.7KG359400, Pavir.7KG364800, Pavir.7KG366500, Pavir.7KG366800, Pavir.7KG376300, Pavir.7KG376500,
Pavir.7KG386000, Pavir.7KG395300, Pavir.7KG409200, Pavir.7KG411100, Pavir.7KG417300, Pavir.7KG426600, Pavir.7KG429600, Pavir.7KG432400, Pavir.7NG000600, Pavir.7NG019500, Pavir.7NG029400, Pavir.7NG036500, Pavir.7NG048300, Pavir.7NG051300, Pavir.7NG055400, Pavir.7NG067600, Pavir.7NG069600, Pavir.7NG069800, Pavir.7NG071300, Pavir.7NG072200, Pavir.7NG074600, Pavir.7NG082800, Pavir.7NG086200, Pavir.7NG087200, Pavir.7NG092600,
Pavir.7NG099000, Pavir.7NG106700, Pavir.7NG114400, Pavir.7NG116600, Pavir.7NG121400, Pavir.7NG126600, Pavir.7NG130600, Pavir.7NG140600, Pavir.7NG140700, Pavir.7NG151500, Pavir.7NG152800, Pavir.7NG157600, Pavir.7NG164100, Pavir.7NG176400, Pavir.7NG187800, Pavir.7NG192400, Pavir.7NG195900, Pavir.7NG203500, Pavir.7NG211100, Pavir.7NG214100, Pavir.7NG217200, Pavir.7NG220500, Pavir.7NG233600, Pavir.7NG235800, Pavir.7NG248400,
Pavir.7NG253300, Pavir.7NG254900, Pavir.7NG255000, Pavir.7NG264000, Pavir.7NG264300, Pavir.7NG271800, Pavir.7NG275900, Pavir.7NG282100, Pavir.7NG292300, Pavir.7NG315600, Pavir.7NG328200, Pavir.7NG329700, Pavir.7NG350600, Pavir.7NG374500, Pavir.7NG396000, Pavir.7NG403700, Pavir.7NG406000, Pavir.7NG411100, Pavir.7NG415500, Pavir.7NG417200, Pavir.7NG417300, Pavir.7NG423900, Pavir.7NG424700, Pavir.7NG429800, Pavir.7NG430200,
Pavir.7NG430900, Pavir.7NG432000, Pavir.7NG443900, Pavir.7NG446900, Pavir.7NG447500, Pavir.7NG447800, Pavir.7NG448700, Pavir.8KG004100, Pavir.8KG006200, Pavir.8KG006500, Pavir.8KG010500, Pavir.8KG016000, Pavir.8KG019500, Pavir.8KG019700, Pavir.8KG021800, Pavir.8KG022100, Pavir.8KG028100, Pavir.8KG029900, Pavir.8KG034000, Pavir.8KG046500, Pavir.8KG050200, Pavir.8KG055000, Pavir.8KG057100, Pavir.8KG058400, Pavir.8KG061300,
Pavir.8KG063200, Pavir.8KG074800, Pavir.8KG076100, Pavir.8KG076200, Pavir.8KG090800, Pavir.8KG091900, Pavir.8KG096200, Pavir.8KG096500, Pavir.8KG101800, Pavir.8KG107500, Pavir.8KG108000, Pavir.8KG109300, Pavir.8KG109700, Pavir.8KG112000, Pavir.8KG114700, Pavir.8KG115300, Pavir.8KG119300, Pavir.8KG127300, Pavir.8KG128200, Pavir.8KG130800, Pavir.8KG132200, Pavir.8KG134200, Pavir.8KG137000, Pavir.8KG137200, Pavir.8KG138400,
Pavir.8KG138900, Pavir.8KG140500, Pavir.8KG149200, Pavir.8KG149700, Pavir.8KG150800, Pavir.8KG151500, Pavir.8KG151600, Pavir.8KG151900, Pavir.8KG154600, Pavir.8KG155200, Pavir.8KG160400, Pavir.8KG162900, Pavir.8KG164000, Pavir.8KG170200, Pavir.8KG173800, Pavir.8KG179200, Pavir.8KG179900, Pavir.8KG186400, Pavir.8KG187400, Pavir.8KG187700, Pavir.8KG197100, Pavir.8KG197200, Pavir.8KG198000, Pavir.8KG205600, Pavir.8KG209900,
Pavir.8KG232300, Pavir.8KG236200, Pavir.8KG239000, Pavir.8KG239100, Pavir.8KG241700, Pavir.8KG242800, Pavir.8KG248900, Pavir.8KG257000, Pavir.8KG257600, Pavir.8KG263000, Pavir.8KG271900, Pavir.8KG272800, Pavir.8KG281400, Pavir.8KG283100, Pavir.8KG283700, Pavir.8KG284900, Pavir.8KG288700, Pavir.8KG299300, Pavir.8KG301300, Pavir.8KG305900, Pavir.8KG310600, Pavir.8KG310800, Pavir.8KG312000, Pavir.8KG319900, Pavir.8KG327300,
Pavir.8KG328400, Pavir.8KG338500, Pavir.8KG340800, Pavir.8KG345700, Pavir.8KG354400, Pavir.8KG358800, Pavir.8KG363400, Pavir.8KG364900, Pavir.8KG365200, Pavir.8KG369100, Pavir.8KG369600, Pavir.8KG373100, Pavir.8KG378000, Pavir.8KG379900, Pavir.8KG381000, Pavir.8KG383400, Pavir.8KG389600, Pavir.8KG389700, Pavir.8KG392300, Pavir.8KG399100, Pavir.8NG004600, Pavir.8NG013900, Pavir.8NG020500, Pavir.8NG034600, Pavir.8NG042500,
Pavir.8NG042600, Pavir.8NG046700, Pavir.8NG048700, Pavir.8NG054700, Pavir.8NG055700, Pavir.8NG058900, Pavir.8NG068900, Pavir.8NG072700, Pavir.8NG075100, Pavir.8NG083500, Pavir.8NG085900, Pavir.8NG086500, Pavir.8NG089200, Pavir.8NG094000, Pavir.8NG103900, Pavir.8NG120600, Pavir.8NG121200, Pavir.8NG129300, Pavir.8NG140100, Pavir.8NG143700, Pavir.8NG147600, Pavir.8NG147800, Pavir.8NG150300, Pavir.8NG151200, Pavir.8NG155000,
Pavir.8NG155400, Pavir.8NG156400, Pavir.8NG157200, Pavir.8NG157900, Pavir.8NG163300, Pavir.8NG165100, Pavir.8NG166300, Pavir.8NG169400, Pavir.8NG176600, Pavir.8NG178800, Pavir.8NG180000, Pavir.8NG180800, Pavir.8NG190800, Pavir.8NG196700, Pavir.8NG217300, Pavir.8NG224800, Pavir.8NG229700, Pavir.8NG232800, Pavir.8NG252800, Pavir.8NG263200, Pavir.8NG265900, Pavir.8NG268500, Pavir.8NG269900, Pavir.8NG270200, Pavir.8NG276400,
Pavir.8NG284000, Pavir.8NG288700, Pavir.8NG293000, Pavir.8NG298800, Pavir.8NG307700, Pavir.8NG316000, Pavir.8NG316500, Pavir.8NG322200, Pavir.8NG322900, Pavir.8NG325600, Pavir.8NG336900, Pavir.8NG337000, Pavir.8NG337100, Pavir.8NG342800, Pavir.8NG342900, Pavir.8NG346800, Pavir.8NG350600, Pavir.8NG353100, Pavir.8NG355400, Pavir.9KG010700, Pavir.9KG012000, Pavir.9KG012600, Pavir.9KG018100, Pavir.9KG031100, Pavir.9KG031400,
Pavir.9KG033700, Pavir.9KG050700, Pavir.9KG051100, Pavir.9KG054800, Pavir.9KG068600, Pavir.9KG069000, Pavir.9KG074800, Pavir.9KG076600, Pavir.9KG079900, Pavir.9KG092200, Pavir.9KG103400, Pavir.9KG110500, Pavir.9KG115400, Pavir.9KG121900, Pavir.9KG128900, Pavir.9KG129400, Pavir.9KG139700, Pavir.9KG143600, Pavir.9KG144900, Pavir.9KG153500, Pavir.9KG153700, Pavir.9KG170500, Pavir.9KG173600, Pavir.9KG174100, Pavir.9KG174700,
Pavir.9KG175700, Pavir.9KG183200, Pavir.9KG184900, Pavir.9KG185000, Pavir.9KG197000, Pavir.9KG199100, Pavir.9KG205600, Pavir.9KG217300, Pavir.9KG218300, Pavir.9KG226300, Pavir.9KG231600, Pavir.9KG232700, Pavir.9KG233500, Pavir.9KG241500, Pavir.9KG241900, Pavir.9KG242600, Pavir.9KG244100, Pavir.9KG257000, Pavir.9KG257100, Pavir.9KG260000, Pavir.9KG263000, Pavir.9KG263100, Pavir.9KG265200, Pavir.9KG278000, Pavir.9KG292200,
Pavir.9KG295500, Pavir.9KG309200, Pavir.9KG312700, Pavir.9KG314500, Pavir.9KG315800, Pavir.9KG316200, Pavir.9KG318000, Pavir.9KG318100, Pavir.9KG319200, Pavir.9KG324800, Pavir.9KG332800, Pavir.9KG333900, Pavir.9KG338900, Pavir.9KG349500, Pavir.9KG364100, Pavir.9KG370600, Pavir.9KG370700, Pavir.9KG370800, Pavir.9KG371100, Pavir.9KG376200, Pavir.9KG381700, Pavir.9KG382400, Pavir.9KG390200, Pavir.9KG391100, Pavir.9KG399100,
Pavir.9KG399200, Pavir.9KG408400, Pavir.9KG422700, Pavir.9KG435500, Pavir.9KG438200, Pavir.9KG443100, Pavir.9KG445000, Pavir.9KG451300, Pavir.9KG457800, Pavir.9KG462900, Pavir.9KG475300, Pavir.9KG476300, Pavir.9KG480600, Pavir.9KG488200, Pavir.9KG491400, Pavir.9KG493000, Pavir.9KG502700, Pavir.9KG506400, Pavir.9KG506900, Pavir.9KG507900, Pavir.9KG508000, Pavir.9KG509600, Pavir.9KG517800, Pavir.9KG532400, Pavir.9KG541000,
Pavir.9KG544500, Pavir.9KG553500, Pavir.9KG556500, Pavir.9KG562300, Pavir.9KG564300, Pavir.9KG565500, Pavir.9KG571000, Pavir.9KG574600, Pavir.9KG574900, Pavir.9KG578300, Pavir.9KG582500, Pavir.9KG583700, Pavir.9KG587800, Pavir.9KG588400, Pavir.9KG589400, Pavir.9KG590200, Pavir.9KG600200, Pavir.9KG604600, Pavir.9KG609900, Pavir.9KG623400, Pavir.9KG624300, Pavir.9KG630100, Pavir.9KG632400, Pavir.9KG632600, Pavir.9KG638300,
Pavir.9KG640600, Pavir.9KG654900, Pavir.9NG016600, Pavir.9NG017300, Pavir.9NG017500, Pavir.9NG021300, Pavir.9NG023300, Pavir.9NG024000, Pavir.9NG028600, Pavir.9NG031200, Pavir.9NG032300, Pavir.9NG035800, Pavir.9NG039000, Pavir.9NG043800, Pavir.9NG051600, Pavir.9NG053500, Pavir.9NG058600, Pavir.9NG064500, Pavir.9NG070100, Pavir.9NG077300, Pavir.9NG079300, Pavir.9NG080700, Pavir.9NG081500, Pavir.9NG082000, Pavir.9NG082700,
Pavir.9NG083800, Pavir.9NG091700, Pavir.9NG103200, Pavir.9NG112100, Pavir.9NG115800, Pavir.9NG122500, Pavir.9NG130300, Pavir.9NG138500, Pavir.9NG143700, Pavir.9NG148700, Pavir.9NG152400, Pavir.9NG172900, Pavir.9NG174600, Pavir.9NG179700, Pavir.9NG179800, Pavir.9NG179900, Pavir.9NG186500, Pavir.9NG187300, Pavir.9NG193100, Pavir.9NG200400, Pavir.9NG205300, Pavir.9NG205700, Pavir.9NG205800, Pavir.9NG212700, Pavir.9NG225000,
Pavir.9NG226600, Pavir.9NG231100, Pavir.9NG233400, Pavir.9NG241300, Pavir.9NG248700, Pavir.9NG288700, Pavir.9NG297200, Pavir.9NG297300, Pavir.9NG301100, Pavir.9NG301700, Pavir.9NG305800, Pavir.9NG313500, Pavir.9NG332900, Pavir.9NG333400, Pavir.9NG334100, Pavir.9NG336400, Pavir.9NG342500, Pavir.9NG353500, Pavir.9NG361000, Pavir.9NG361800, Pavir.9NG366800, Pavir.9NG368400, Pavir.9NG370600, Pavir.9NG379900, Pavir.9NG380500,
Pavir.9NG398700, Pavir.9NG399100, Pavir.9NG403500, Pavir.9NG414300, Pavir.9NG421600, Pavir.9NG424800, Pavir.9NG430400, Pavir.9NG431400, Pavir.9NG447700, Pavir.9NG451000, Pavir.9NG466600, Pavir.9NG467800, Pavir.9NG470000, Pavir.9NG472600, Pavir.9NG479600, Pavir.9NG480100, Pavir.9NG482200, Pavir.9NG485700, Pavir.9NG493700, Pavir.9NG497200, Pavir.9NG497300, Pavir.9NG501200, Pavir.9NG504400, Pavir.9NG517300, Pavir.9NG522600,
Pavir.9NG526400, Pavir.9NG527800, Pavir.9NG528600, Pavir.9NG531900, Pavir.9NG549900, Pavir.9NG552500, Pavir.9NG557700, Pavir.9NG560700, Pavir.9NG569900, Pavir.9NG573300, Pavir.9NG589300, Pavir.9NG591700, Pavir.9NG599200, Pavir.9NG620800, Pavir.9NG621900, Pavir.9NG629600, Pavir.9NG629700, Pavir.9NG631200, Pavir.9NG633400, Pavir.9NG633500, Pavir.9NG634200, Pavir.9NG650300, Pavir.9NG653400, Pavir.9NG653500, Pavir.9NG658800,
Pavir.9NG661400, Pavir.9NG664400, Pavir.9NG668300, Pavir.9NG669400, Pavir.9NG674900, Pavir.9NG675800, Pavir.9NG677900, Pavir.9NG679100, Pavir.9NG691300, Pavir.9NG700100, Pavir.9NG722600, Pavir.9NG743800, Pavir.9NG747000, Pavir.9NG750600, Pavir.9NG754600, Pavir.9NG766700, Pavir.9NG768000, Pavir.9NG775700, Pavir.9NG789800, Pavir.9NG795400, Pavir.9NG805000, Pavir.9NG815000, Pavir.9NG818700, Pavir.9NG821100, Pavir.9NG822800,
Pavir.9NG829100, Pavir.9NG838300, Pavir.9NG840400, Pavir.9NG844800, Pavir.9NG845500, Pavir.9NG846800, Pavir.9NG849300, Pavir.J030800, Pavir.J043000, Pavir.J049200, Pavir.J053600, Pavir.J057600, Pavir.J063300, Pavir.J063900, Pavir.J080300, Pavir.J082800, Pavir.J084500, Pavir.J100700, Pavir.J101000, Pavir.J111400, Pavir.J118400, Pavir.J122600, Pavir.J125900, Pavir.J155600, Pavir.J165100,
Pavir.J167300, Pavir.J183200, Pavir.J200200, Pavir.J208100, Pavir.J208200, Pavir.J214300, Pavir.J233100, Pavir.J250300, Pavir.J252300, Pavir.J260100, Pavir.J264500, Pavir.J279600, Pavir.J279700, Pavir.J289600, Pavir.J311700, Pavir.J314700, Pavir.J328900, Pavir.J337500, Pavir.J345100, Pavir.J348800, Pavir.J351000, Pavir.J355200, Pavir.J375300, Pavir.J383800, Pavir.J393300,
Pavir.J402800, Pavir.J408000, Pavir.J408100, Pavir.J423600, Pavir.J442600, Pavir.J443300, Pavir.J450900, Pavir.J453200, Pavir.J458300, Pavir.J466300, Pavir.J467300, Pavir.J470300, Pavir.J473500, Pavir.J478500, Pavir.J490800, Pavir.J494100, Pavir.J503600, Pavir.J533100, Pavir.J538600, Pavir.J543800, Pavir.J552500, Pavir.J553300, Pavir.J564800, Pavir.J576500, Pavir.J578600,
Pavir.J585200, Pavir.J585700, Pavir.J592000, Pavir.J597400, Pavir.J602500, Pavir.J603000, Pavir.J604800, Pavir.J606600, Pavir.J607700, Pavir.J608300, Pavir.J609400, Pavir.J609700, Pavir.J613700, Pavir.J616300, Pavir.J619600, Pavir.J624400, Pavir.J624800, Pavir.J633500, Pavir.J641600, Pavir.J642600, Pavir.J644000, Pavir.J645400, Pavir.J656900, Pavir.J702700, Pavir.J709200,
Pavir.J715600, Pavir.J721400, Pavir.J721700, Pavir.J735200, Pavir.J740800, Pavir.J758000, Pavir.J764600, Pavir.J767400
